Fatty acid degradation - Crenobacter cavernae
KEGG pathway ccah00071
Organism: Crenobacter cavernae (Prokaryotes > Bacteria > Betaproteobacteria > Crenobacter)
Projected from a reference pathway through KEGG orthologs, so not all of it need apply to this organism.
Class: Metabolism > Lipid metabolism

[beta-Oxidation (module M00087, partly present)]
Step 1: Palmitoyl-CoA => trans-Hexadec-2-enoyl-CoA. Palmitoyl-CoA + FAD <=> trans-Hexadec-2-enoyl-CoA + FADH2 (R01279, EC 1.3.99.-). Catalysed by acyl-CoA dehydrogenase: DWG20_11640.
Step 2: trans-Hexadec-2-enoyl-CoA <=> (S)-3-Hydroxyhexadecanoyl-CoA. Reaction R04738. No gene is listed for this step.
Step 3: (S)-3-Hydroxyhexadecanoyl-CoA <=> 3-Oxopalmitoyl-CoA. (S)-3-Hydroxyhexadecanoyl-CoA + NAD+ <=> 3-Oxopalmitoyl-CoA + NADH + H+ (R04737, EC 1.1.1.35). Catalysed by 3-hydroxyacyl-CoA dehydrogenase: DWG20_11650.
Step 4: 3-Oxopalmitoyl-CoA <=> Tetradecanoyl-CoA + Acetyl-CoA. Tetradecanoyl-CoA + Acetyl-CoA <=> CoA + 3-Oxopalmitoyl-CoA (R03991, EC 2.3.1.16). Catalysed by acetyl-CoA acyltransferase: DWG20_11655.
Step 5: Tetradecanoyl-CoA => trans-Tetradec-2-enoyl-CoA. Tetradecanoyl-CoA + FAD <=> trans-Tetradec-2-enoyl-CoA + FADH2 (R03990, EC 1.3.99.-). Catalysed by acyl-CoA dehydrogenase: DWG20_11640.
Step 6: trans-Tetradec-2-enoyl-CoA <=> (S)-3-Hydroxytetradecanoyl-CoA. Reaction R04740. No gene is listed for this step.
Step 7: (S)-3-Hydroxytetradecanoyl-CoA <=> 3-Oxotetradecanoyl-CoA. (S)-3-Hydroxytetradecanoyl-CoA + NAD+ <=> 3-Oxotetradecanoyl-CoA + NADH (R04739, EC 1.1.1.35). Catalysed by 3-hydroxyacyl-CoA dehydrogenase: DWG20_11650.
Step 8: 3-Oxotetradecanoyl-CoA <=> Lauroyl-CoA + Acetyl-CoA. Lauroyl-CoA + Acetyl-CoA <=> CoA + 3-Oxotetradecanoyl-CoA (R03858, EC 2.3.1.16). Catalysed by acetyl-CoA acyltransferase: DWG20_11655.
Step 9: Lauroyl-CoA => 2-trans-Dodecenoyl-CoA. Lauroyl-CoA + FAD <=> 2-trans-Dodecenoyl-CoA + FADH2 (R03857, EC 1.3.99.-). Catalysed by acyl-CoA dehydrogenase: DWG20_11640.
Step 10: 2-trans-Dodecenoyl-CoA <=> (S)-3-Hydroxydodecanoyl-CoA. Reaction R04170. No gene is listed for this step.
Step 11: (S)-3-Hydroxydodecanoyl-CoA <=> 3-Oxododecanoyl-CoA. (S)-3-Hydroxydodecanoyl-CoA + NAD+ <=> 3-Oxododecanoyl-CoA + NADH + H+ (R04741, EC 1.1.1.35). Catalysed by 3-hydroxyacyl-CoA dehydrogenase: DWG20_11650.
Step 12: 3-Oxododecanoyl-CoA <=> Decanoyl-CoA + Acetyl-CoA. Decanoyl-CoA + Acetyl-CoA <=> CoA + 3-Oxododecanoyl-CoA (R04742, EC 2.3.1.16). Catalysed by acetyl-CoA acyltransferase: DWG20_11655.
Step 13: Decanoyl-CoA => trans-Dec-2-enoyl-CoA. Decanoyl-CoA + FAD <=> trans-Dec-2-enoyl-CoA + FADH2 (R04754, EC 1.3.99.-). Catalysed by acyl-CoA dehydrogenase: DWG20_11640.
Step 14: trans-Dec-2-enoyl-CoA <=> (S)-Hydroxydecanoyl-CoA. Reaction R04744. No gene is listed for this step.
Step 15: (S)-Hydroxydecanoyl-CoA <=> 3-Oxodecanoyl-CoA. (S)-Hydroxydecanoyl-CoA + NAD+ <=> 3-Oxodecanoyl-CoA + NADH + H+ (R04743, EC 1.1.1.35). Catalysed by 3-hydroxyacyl-CoA dehydrogenase: DWG20_11650.
Step 16: 3-Oxodecanoyl-CoA <=> Octanoyl-CoA + Acetyl-CoA. Octanoyl-CoA + Acetyl-CoA <=> CoA + 3-Oxodecanoyl-CoA (R03778, EC 2.3.1.16). Catalysed by acetyl-CoA acyltransferase: DWG20_11655.
Step 17: Octanoyl-CoA => trans-Oct-2-enoyl-CoA. Octanoyl-CoA + FAD <=> trans-Oct-2-enoyl-CoA + FADH2 (R03777, EC 1.3.99.-). Catalysed by acyl-CoA dehydrogenase: DWG20_11640.
Step 18: trans-Oct-2-enoyl-CoA <=> (S)-3-Hydroxyoctanoyl-CoA. Reaction R04746. No gene is listed for this step.
Step 19: (S)-3-Hydroxyoctanoyl-CoA <=> 3-Oxooctanoyl-CoA. (S)-3-Hydroxyoctanoyl-CoA + NAD+ <=> 3-Oxooctanoyl-CoA + NADH + H+ (R04745, EC 1.1.1.35). Catalysed by 3-hydroxyacyl-CoA dehydrogenase: DWG20_11650.
Step 20: 3-Oxooctanoyl-CoA <=> Hexanoyl-CoA + Acetyl-CoA. Hexanoyl-CoA + Acetyl-CoA <=> CoA + 3-Oxooctanoyl-CoA (R04747, EC 2.3.1.16). Catalysed by acetyl-CoA acyltransferase: DWG20_11655.
Step 21: Hexanoyl-CoA => trans-Hex-2-enoyl-CoA. Hexanoyl-CoA + FAD <=> trans-Hex-2-enoyl-CoA + FADH2 (R04751, EC 1.3.99.-). Catalysed by acyl-CoA dehydrogenase: DWG20_11640.
Step 22: trans-Hex-2-enoyl-CoA <=> (S)-Hydroxyhexanoyl-CoA. Reaction R04749. No gene is listed for this step.
Step 23: (S)-Hydroxyhexanoyl-CoA <=> 3-Oxohexanoyl-CoA. (S)-Hydroxyhexanoyl-CoA + NAD+ <=> 3-Oxohexanoyl-CoA + NADH + H+ (R04748, EC 1.1.1.35). Catalysed by 3-hydroxyacyl-CoA dehydrogenase: DWG20_11650.
Step 24: 3-Oxohexanoyl-CoA <=> Butanoyl-CoA + Acetyl-CoA. Acetyl-CoA + Butanoyl-CoA <=> CoA + 3-Oxohexanoyl-CoA (R01177, EC 2.3.1.16, 2.3.1.9). Catalysed by acetyl-CoA C-acetyltransferase: DWG20_13770, DWG20_10520; acetyl-CoA acyltransferase: DWG20_11655.
Step 25: Butanoyl-CoA => Crotonoyl-CoA. Butanoyl-CoA + FAD <=> FADH2 + Crotonoyl-CoA (R01175, EC 1.3.99.-). Catalysed by acyl-CoA dehydrogenase: DWG20_11640.
Step 26: Crotonoyl-CoA <=> (S)-3-Hydroxybutanoyl-CoA. Reaction R03026. No gene is listed for this step.
Step 27: (S)-3-Hydroxybutanoyl-CoA <=> Acetoacetyl-CoA. (S)-3-Hydroxybutanoyl-CoA + NAD+ <=> Acetoacetyl-CoA + NADH + H+ (R01975, EC 1.1.1.35). Catalysed by 3-hydroxyacyl-CoA dehydrogenase: DWG20_11650.
Step 28: Acetoacetyl-CoA <=> Acetyl-CoA. 2 Acetyl-CoA <=> CoA + Acetoacetyl-CoA (R00238, EC 2.3.1.16, 2.3.1.9). Catalysed by acetyl-CoA C-acetyltransferase: DWG20_13770, DWG20_10520; acetyl-CoA acyltransferase: DWG20_11655.

[Further reactions]
Hexadecanoic acid <=> Palmitoyl-CoA. ATP + Hexadecanoic acid + CoA <=> AMP + Palmitoyl-CoA + Diphosphate (R01280, EC 6.2.1.3). Catalysed by long-chain-fatty-acid---CoA ligase: DWG20_13870.
Glutaryl-CoA => Crotonoyl-CoA. Glutaryl-CoA + FAD <=> FADH2 + Crotonoyl-CoA + CO2 (R02487, EC 1.3.8.6). Catalysed by glutaryl-CoA dehydrogenase: DWG20_02835.
Primary alcohol <=> Aldehyde. Primary alcohol + NAD+ <=> Aldehyde + NADH + H+ (R00623, EC 1.1.1.1). Catalysed by S-(hydroxymethyl)glutathione dehydrogenase / alcohol dehydrogenase: DWG20_02795.
Aldehyde <=> Fatty acid. Aldehyde + NAD+ + H2O <=> Fatty acid + NADH + H+ (R00631, EC 1.2.1.3). Catalysed by aldehyde dehydrogenase (NAD+): DWG20_01485.

[Modules complete in this genome]
beta-Oxidation, acyl-CoA synthesis (M00086)
